Organism: Daucus carota
Source: MapMan bin assignment (PLAZA 5.0)

Carbamoyl phosphate synthetase heterodimer (3):
DCAR_014347, DCAR_016522, DCAR_026092

Ornithine carbamoyltransferase (1):
DCAR_022470

Argininosuccinate synthetase (1):
DCAR_007481

Argininosuccinate lyase (1):
DCAR_012855

MapMan bin: Amino acid metabolism > biosynthesis > glutamate family > glutamate-derived amino acids > arginine
Identifier: 4.1.1.1.2
Parent bin: Amino acid metabolism > biosynthesis > glutamate family > glutamate-derived amino acids
Child terms with annotated genes: Amino acid metabolism > biosynthesis > glutamate family > glutamate-derived amino acids > arginine > carbamoyl phosphate synthetase heterodimer (3); Amino acid metabolism > biosynthesis > glutamate family > glutamate-derived amino acids > arginine > ornithine carbamoyltransferase (1); Amino acid metabolism > biosynthesis > glutamate family > glutamate-derived amino acids > arginine > argininosuccinate synthetase (1); Amino acid metabolism > biosynthesis > glutamate family > glutamate-derived amino acids > arginine > argininosuccinate lyase (1)
